Organism: Falsigemmobacter intermedius. Proteins placed by automatic annotation (unreviewed entries).

Other members. Genes: betI (EP867_13860, A0A444M9E5)

Pathway: betaine biosynthesis via choline pathway (amine and polyamine biosynthesis) in Falsigemmobacter intermedius.
